# ErbB signaling pathway - Cebus imitator (Panamanian white-faced capuchin)
KEGG pathway cimi04012
Organism: Cebus imitator (Panamanian white-faced capuchin) (Eukaryotes > Animals > Mammals > Primates)
Derived from the reference map by orthology, which does not show that the pathway is active here.
Class: Environmental Information Processing > Signal transduction

The ErbB family of receptor tyrosine kinases (RTKs) couples binding of extracellular growth factor ligands to intracellular signaling pathways regulating diverse biologic responses, including proliferation, differentiation, cell motility, and survival. Ligand binding to the four closely related members of this RTK family -epidermal growth factor receptor (EGFR, also known as ErbB-1 or HER1), ErbB-2 (HER2), ErbB-3 (HER3), and ErbB-4 (HER4)-induces the formation of receptor homo- and heterodimers and the activation of the intrinsic kinase domain, resulting in phosphorylation on specific tyrosine residues (pY) within the cytoplasmic tail. Signaling effectors containing binding pockets for pY-containing peptides are recruited to activated receptors and induce the various signaling pathways. The Shc- and/or Grb2-activated mitogen-activated protein kinase (MAPK) pathway is a common target downstream of all ErbB receptors. Similarly, the phosphatidylinositol-3-kinase (PI-3K) pathway is directly or indirectly activated by most ErbBs. Several cytoplasmic docking proteins appear to be recruited by specific ErbB receptors and less exploited by others. These include the adaptors Crk, Nck, the phospholipase C gamma (PLCgamma), the intracellular tyrosine kinase Src, or the Cbl E3 ubiquitin protein ligase.

Interactions and regulation (reference wiring, genes placed by orthology)
- Key: -> activation, -| inhibition, => induced expression, =| repressed expression, --- binding, -+- dissociation, ..> indirect effect, -/- lost interaction, ... state change.
- EGF -> EGFR
- EGFR -> PLCG1/PLCG2; STAT5A/108289827 [STAT5B]; CRK/CRKL; SHC1 group (SHC1, SHC2, SHC3, SHC4) (phosphorylation)
- EGFR -> SRC; GRB2
- PLCG1/PLCG2 is linked to CAMK2D group (CAMK2D, CAMK2B, CAMK2A, 108318509 [CAMK2], 108313439 [CAMK2]) via D-myo-Inositol 1,4,5-trisphosphate
- PLCG1/PLCG2 is linked to PRKCA/PRKCB/PRKCG via Diacylglycerol
- SRC -> PTK2 (phosphorylation)
- CRK/CRKL -> ABL1/ABL2
- SHC1 group -> GRB2
- GRB2 -> SOS2/SOS1
- SOS2/SOS1 -> HRAS group (HRAS, KRAS, NRAS, 108289201 [NRAS])
- HRAS group -> BRAF/RAF1/ARAF
- BRAF/RAF1/ARAF -> MAP2K2/108282680 [MAP2K1] (phosphorylation)
- MAP2K2/108282680 [MAP2K1] -> MAPK3/MAPK1 (phosphorylation)
- MAPK3/MAPK1 -> MYC; ELK1 (phosphorylation)
- GRB2 -> GAB1
- GAB1 -> PIK3CA group (PIK3CA, PIK3CB, PIK3CD, PIK3R3, PIK3R2, PIK3R1)
- PIK3CA group is linked to AKT2/AKT3/AKT1 via Phosphatidylinositol-3,4,5-trisphosphate
- AKT2/AKT3/AKT1 -> MTOR (phosphorylation)
- AKT2/AKT3/AKT1 -| BAD; GSK3B; CDKN1B; CDKN1A (phosphorylation)
- MTOR -> RPS6KB2/RPS6KB1 (phosphorylation)
- MTOR -| EIF4EBP1 (phosphorylation)
- EGFR -> PLCG1/PLCG2; CBL/CBLB; STAT5A/108289827 [STAT5B]; CRK/CRKL (phosphorylation)
- EGFR -> SRC; GRB2
- EGFR ..> NCK1/NCK2/108306493 [NCK1]
- NCK1/NCK2/108306493 [NCK1] -> PAK1 group (PAK1, PAK2, PAK3, PAK4, PAK5, 108306138 [PAK6])
- PAK1 group ..> MAP2K4/MAP2K7
- MAP2K4/MAP2K7 -> MAPK10/MAPK8/MAPK9 (phosphorylation)
- MAPK10/MAPK8/MAPK9 -> JUN; ELK1 (phosphorylation)
- TGFA -> EGFR
- AREG -> EGFR
- BTC -> EGFR; ERBB4
- ERBB4 -> SHC1 group (phosphorylation)
- ERBB4 -> GRB2; PIK3CA group
- ERBB4 -> STAT5A/108289827 [STAT5B] (phosphorylation)
- HBEGF -> EGFR; ERBB4
- EREG -> EGFR; ERBB4
- ERBB2 -> SHC1 group (phosphorylation)
- ERBB2 -> GRB2
- NRG1 -> ERBB3; ERBB4
- ERBB3 -> PIK3CA group
- NRG2 -> ERBB3; ERBB4
- the complex of ERBB3 + ERBB2 -> SHC1 group (phosphorylation)
- the complex of ERBB3 + ERBB2 -> GRB2
- NRG3 -> ERBB4
- NRG4 -> ERBB4
- the complex of ERBB4 + ERBB2 -> SHC1 group (phosphorylation)
- the complex of ERBB4 + ERBB2 -> GRB2; PIK3CA group

Genes
- EGF (108290027): pro-epidermal growth factor isoform X1 [K04357]
- TGFA (108299641): protransforming growth factor alpha isoform X1 [K08774]
- AREG (108292190): amphiregulin [K09782]
- EGFR (108294535): epidermal growth factor receptor isoform X1 [K04361; EC 2.7.10.1]
- ERBB2 (108281617): receptor tyrosine-protein kinase erbB-2 isoform X1 [K05083; EC 2.7.10.1]
- PLCG1 (108291487): 1-phosphatidylinositol 4,5-bisphosphate phosphodiesterase gamma-1 [K01116; EC 3.1.4.11]
- PLCG2 (108313460): 1-phosphatidylinositol 4,5-bisphosphate phosphodiesterase gamma-2 isoform X1 [K05859; EC 3.1.4.11]
- 108318509: calcium/calmodulin-dependent protein kinase type II subunit gamma isoform X1 [K04515; EC 2.7.11.17]
- CAMK2D (108290441): calcium/calmodulin-dependent protein kinase type II subunit delta isoform X1 [K04515; EC 2.7.11.17]
- 108313439: calcium/calmodulin-dependent protein kinase type II subunit delta-like [K04515; EC 2.7.11.17]
- CAMK2B (108293811): calcium/calmodulin-dependent protein kinase type II subunit beta isoform X1 [K04515; EC 2.7.11.17]
- CAMK2A (108306397): calcium/calmodulin-dependent protein kinase type II subunit alpha isoform X1 [K04515; EC 2.7.11.17]
- PRKCA (108281637): protein kinase C alpha type [K02677; EC 2.7.11.13]
- PRKCB (108308532): protein kinase C beta type isoform X1 [K19662; EC 2.7.11.13]
- PRKCG (108282129): protein kinase C gamma type [K19663; EC 2.7.11.13]
- CBL (108300640): E3 ubiquitin-protein ligase CBL isoform X2 [K04707; EC 2.3.2.27]
- CBLB (108305841): E3 ubiquitin-protein ligase CBL-B isoform X1 [K22517; EC 2.3.2.27]
- STAT5A (108289825): signal transducer and activator of transcription 5A [K11223]
- 108289827: signal transducer and activator of transcription 5B isoform X1 [K11224]
- SRC (108291826): proto-oncogene tyrosine-protein kinase Src isoform X1 [K05704; EC 2.7.10.2]
- PTK2 (108284810): focal adhesion kinase 1 isoform X11 [K05725; EC 2.7.10.2]
- CRK (108313339): adapter molecule crk isoform X1 [K04438]
- CRKL (108296215): crk-like protein [K04438]
- ABL1 (108282994): tyrosine-protein kinase ABL1 isoform X1 [K06619; EC 2.7.10.2]
- ABL2 (108301298): tyrosine-protein kinase ABL2 isoform X1 [K08887; EC 2.7.10.2]
- 108306493: LOW QUALITY PROTEIN: cytoplasmic protein NCK1-like [K07365]
- NCK1 (108304199): cytoplasmic protein NCK1 isoform X1 [K07365]
- NCK2 (108312933): cytoplasmic protein NCK2 isoform X1 [K19862]
- PAK1 (108307420): serine/threonine-protein kinase PAK 1 isoform X1 [K04409; EC 2.7.11.1]
- PAK2 (108300154): serine/threonine-protein kinase PAK 2 [K04410; EC 2.7.11.1]
- PAK3 (108285158): serine/threonine-protein kinase PAK 3 isoform X1 [K05733; EC 2.7.11.1]
- PAK4 (108287866): serine/threonine-protein kinase PAK 4 isoform X1 [K05734; EC 2.7.11.1]
- PAK5 (108300962): serine/threonine-protein kinase PAK 5 [K05736; EC 2.7.11.1]
- 108306138: serine/threonine-protein kinase PAK 6 [K05735; EC 2.7.11.1]
- MAP2K4 (108306463): dual specificity mitogen-activated protein kinase kinase 4 isoform X1 [K04430; EC 2.7.12.2]
- MAP2K7 (108283651): dual specificity mitogen-activated protein kinase kinase 7 isoform X1 [K04431; EC 2.7.12.2]
- MAPK10 (108315696): mitogen-activated protein kinase 10 isoform X1 [K04440; EC 2.7.11.24]
- MAPK8 (108286678): mitogen-activated protein kinase 8 isoform X1 [K04440; EC 2.7.11.24]
- MAPK9 (108295228): mitogen-activated protein kinase 9 isoform X2 [K04440; EC 2.7.11.24]
- JUN (108314896): transcription factor AP-1 [K04448]
- ELK1 (108295535): ETS domain-containing protein Elk-1 [K04375]
- BTC (108293447): probetacellulin isoform X1 [K09783]
- HBEGF (108310085): proheparin-binding EGF-like growth factor [K08523]
- EREG (108292191): proepiregulin [K09784]
- ERBB3 (108309759): receptor tyrosine-protein kinase erbB-3 [K05084; EC 2.7.10.1]
- NRG1 (108308927): pro-neuregulin-1, membrane-bound isoform isoform X2 [K05455]
- NRG2 (108310076): pro-neuregulin-2, membrane-bound isoform isoform X1 [K05456]
- ERBB4 (108308938): receptor tyrosine-protein kinase erbB-4 isoform X1 [K05085; EC 2.7.10.1]
- SHC1 (108292463): SHC-transforming protein 1 isoform X1 [K06279]
- SHC2 (108297501): SHC-transforming protein 2 [K17447]
- SHC3 (108304324): SHC-transforming protein 3 isoform X1 [K17448]
- SHC4 (108315604): SHC-transforming protein 4 [K17449]
- GRB2 (108309416): growth factor receptor-bound protein 2 [K04364]
- SOS2 (108287976): son of sevenless homolog 2 isoform X1 [K03099]
- SOS1 (108293763): son of sevenless homolog 1 [K03099]
- HRAS (108288791): GTPase HRas isoform X1 [K02833]
- KRAS (108300272): GTPase KRas isoform X2 [K07827]
- 108289201: GTPase NRas-like [K07828]
- NRAS (108301162): GTPase NRas isoform X2 [K07828]
- ARAF (108295532): serine/threonine-protein kinase A-Raf isoform X1 [K08845; EC 2.7.11.1]
- BRAF (108283419): serine/threonine-protein kinase B-raf isoform X1 [K04365; EC 2.7.11.1]
- RAF1 (108284634): RAF proto-oncogene serine/threonine-protein kinase isoform X1 [K04366; EC 2.7.11.1]
- 108282680: dual specificity mitogen-activated protein kinase kinase 1-like [K04368; EC 2.7.12.2]
- MAP2K2 (108288453): dual specificity mitogen-activated protein kinase kinase 2 [K04369; EC 2.7.12.2]
- MAPK3 (108296669): mitogen-activated protein kinase 3 [K04371; EC 2.7.11.24]
- MAPK1 (108296197): mitogen-activated protein kinase 1 [K04371; EC 2.7.11.24]
- MYC (108283896): myc proto-oncogene protein [K04377]
- GAB1 (108308590): GRB2-associated-binding protein 1 isoform X2 [K09593]
- NRG3 (108286864): pro-neuregulin-3, membrane-bound isoform isoform X1 [K05457]
- NRG4 (108295885): pro-neuregulin-4, membrane-bound isoform [K05458]
- PIK3CA (108287732): phosphatidylinositol 4,5-bisphosphate 3-kinase catalytic subunit alpha isoform [K00922; EC 2.7.1.153]
- PIK3CB (108300786): phosphatidylinositol 4,5-bisphosphate 3-kinase catalytic subunit beta isoform isoform X1 [K00922; EC 2.7.1.153]
- PIK3CD (108286022): phosphatidylinositol 4,5-bisphosphate 3-kinase catalytic subunit delta isoform isoform X1 [K00922; EC 2.7.1.153]
- PIK3R3 (108312772): phosphatidylinositol 3-kinase regulatory subunit gamma isoform X1 [K02649]
- PIK3R2 (108284538): phosphatidylinositol 3-kinase regulatory subunit beta [K02649]
- PIK3R1 (108295514): phosphatidylinositol 3-kinase regulatory subunit alpha isoform X1 [K02649]
- AKT2 (108285792): RAC-beta serine/threonine-protein kinase isoform X1 [K04456; EC 2.7.11.1]
- AKT3 (108306856): RAC-gamma serine/threonine-protein kinase isoform X1 [K04456; EC 2.7.11.1]
- AKT1 (108287186): RAC-alpha serine/threonine-protein kinase [K04456; EC 2.7.11.1]
- MTOR (108285700): serine/threonine-protein kinase mTOR [K07203; EC 2.7.11.1]
- RPS6KB2 (108310354): ribosomal protein S6 kinase beta-2 [K04688; EC 2.7.11.1]
- RPS6KB1 (108312078): ribosomal protein S6 kinase beta-1 isoform X1 [K04688; EC 2.7.11.1]
- EIF4EBP1 (108309889): eukaryotic translation initiation factor 4E-binding protein 1 [K07205]
- BAD (108310302): bcl2-associated agonist of cell death isoform X1 [K02158]
- GSK3B (108292532): glycogen synthase kinase-3 beta isoform X1 [K03083; EC 2.7.11.26]
- CDKN1B (108304025): cyclin-dependent kinase inhibitor 1B [K06624]
- CDKN1A (108299987): cyclin-dependent kinase inhibitor 1 [K06625]

Compounds on the reference map, across all species
Calcium cation; Diacylglycerol; D-myo-Inositol 1,4,5-trisphosphate; Phosphatidylinositol-3,4,5-trisphosphate

Related pathways
- MAPK signaling pathway; Calcium signaling pathway; Cell cycle; mTOR signaling pathway; PI3K-Akt signaling pathway; Pancreatic cancer; Endometrial cancer; Glioma; Non-small cell lung cancer
